Urea degradation in Streptomyces alboflavus

Class: Nitrogen metabolism. Proteins placed by automatic annotation (unreviewed entries).

Sub-pathway: CO(2) and NH(3) from urea (urease route)
Step 1 of 1: urease (EC 3.5.1.5). Genes: ureA (SMD44_01221, A0A1Z1W5U3), ureC (SMD44_01219, A0A1Z1W5W1), ureB (SMD44_01220, A0A1Z1W602), ureC (SMD44_06152, A0A1Z1WJW7), ureAB (SMD44_06151, A0A1Z1WJY5)
  urea + 2 H2O + H(+) = hydrogencarbonate + 2 NH4(+) [RHEA:20557]
